Pyrimidine metabolism in unclassified Muribaculaceae (metagenomic species pangenome msp_1178)
Subsystem of Gut microbiome atlas model msp_1178, a genome-scale metabolic model of unclassified Muribaculaceae (metagenomic species pangenome msp_1178). It holds 32 reactions.
The model file names no subsystems; reactions are grouped by the subsystem or pathway that their identifiers have in BiGG, VMH, KEGG or MetaCyc, so a group may be only a fragment of its pathway.

reaction | equation | compartment | EC | gene rule | PMID
rxn00107 | ATP + 2'-Deoxy-5-hydroxymethylcytidine-5'-diphosphate ⇌ ADP + 2'-Deoxy-5-hydroxymethylcytidine-5'-triphosphate | cytosol | 2.7.4.6 | - | -
ATP:nucleoside-diphosphate phosphatransferase | ATP + UDP ⇌ ADP + UTP | cytosol | 2.7.4.6 | - | -
UTP:cytidine 5'-phosphotransferase | UTP + Cytidine → UDP + CMP | cytosol | 2.7.1.48 | - | -
UTP:ammonia ligase(ADP-forming) | ATP + NH3 + UTP ⇌ ADP + Phosphate + CTP + 2 H+ | cytosol | 6.3.4.2 | - | -
ATP:nucleoside-diphosphate phosphatransferase | ATP + CDP ⇌ ADP + CTP | cytosol | 2.7.4.6 | - | -
UTP:ammonia ligase(ADP-forming) | H2O + ATP + L-Glutamine + UTP → ADP + Phosphate + L-Glutamate + CTP + 2 H+ | cytosol | 6.3.4.2 | - | -
UTP:uridine 5'-phosphotransferase | UTP + Uridine → UDP + UMP | cytosol | 2.7.1.48 | - | -
ATP:nucleoside-phosphate phosphotransferase | ATP + UMP ⇌ ADP + UDP | cytosol | 2.7.4.4, 2.7.4.14, 2.7.4.22, 2.7.4.- | - | -
Ribonucleotide reductase: UTP | UTP + trdrd → H2O + dUTP + trdox | cytosol | 1.17.4.2 | - | -
dUTP nucleotidohydrolase | H2O + dUTP → PPi + dUMP | cytosol | 3.6.1.19, 3.6.1.23 | - | -
ATP:nucleoside-diphosphate phosphatransferase | ATP + dUDP ⇌ ADP + dUTP | cytosol | 2.7.4.6 | - | -
dUTP:uridine 5'-phosphotransferase | Uridine + dUTP → UMP + dUDP | cytosol | 2.7.1.48 | - | -
dUTP:cytidine 5'-phosphotransferase | dUTP + Cytidine → CMP + dUDP | cytosol | 2.7.1.48 | - | -
Cytidine-5'-monophosphate phosphoribo(deoxyribo)hydrolase | H2O + CMP ⇌ ribose-5-phosphate + Cytosine | cytosol | 3.2.2.10 | - | -
ATP:cytidine 5'-phosphotransferase | ATP + Cytidine → ADP + CMP | cytosol | 2.7.1.48 | - | -
GTP:cytidine 5'-phosphotransferase | GTP + Cytidine → GDP + CMP | cytosol | 2.7.1.48 | - | -
Carbon-dioxide:L-glutamine amido-ligase (ADP-forming, | H2O + 2 ATP + L-Glutamine + H2CO3 → 2 ADP + Phosphate + L-Glutamate + H+ + Carbamoylphosphate | cytosol | 6.3.5.5 | - | -
Carbamoyl-phosphate:L-aspartate carbamoyltransferase | L-Aspartate + Carbamoylphosphate → Phosphate + 2 H+ + N-Carbamoyl-L-aspartate | cytosol | 2.1.3.2 | - | -
ITP:cytidine 5'-phosphotransferase | ITP + Cytidine → CMP + IDP | cytosol | 2.7.1.48 | - | -
ATP:uridine 5'-phosphotransferase | ATP + Uridine → ADP + UMP | cytosol | 2.7.1.48 | - | -
GTP:uridine 5'-phosphotransferase | GTP + Uridine → GDP + UMP | cytosol | 2.7.1.48 | - | -
ITP:uridine 5'-phosphotransferase | ITP + Uridine → IDP + UMP | cytosol | 2.7.1.48 | - | -
Orotidine-5'-phosphate:pyrophosphate phosphoribosyltransferase | PRPP + Orotate → PPi + Orotidylic acid | cytosol | 2.4.2.10 | - | -
Uridine:orthophosphate ribosyltransferase | Phosphate + H+ + Uridine ⇌ Uracil + Ribose 1-phosphate | cytosol | 2.4.2.2, 2.4.2.3 | - | -
UMP:pyrophosphate phosphoribosyltransferase | Uracil + PRPP → PPi + UMP | cytosol | 2.4.2.9 | - | -
deoxyuridine:orthophosphate 2-deoxy-D-ribosyltransferase | Phosphate + H+ + Deoxyuridine ⇌ Uracil + deoxyribose-1-phosphate | cytosol | 2.4.2.1, 2.4.2.4, 2.4.2.23, 2.4.2.2 | - | -
dGTP:uridine 5'-phosphotransferase | dGTP + Uridine → UMP + dGDP | cytosol | 2.7.1.48 | - | -
dGTP:cytidine 5'-phosphotransferase | dGTP + Cytidine → CMP + dGDP | cytosol | 2.7.1.48 | - | -
ATP:dTMP phosphotransferase | ATP + dTMP ⇌ ADP + dTDP | cytosol | 2.7.4.12, 2.7.4.9 | - | -
ATP:deoxyuridine 5'-phosphotransferase | ATP + Deoxyuridine → ADP + dUMP | cytosol | 2.7.1.21 | - | -
TRDR | NADP + trdrd → NADPH + H+ + trdox | cytosol | 1.6.4.5, 1.8.1.9 | - | -
2'-Deoxyuridine 5'-diphosphate:oxidized-thioredoxin | UDP + trdrd → H2O + dUDP + trdox | cytosol | 1.17.4.1 | - | -